Organism: Legionella sainthelensi. Proteins placed by automatic annotation (unreviewed entries).

Other members. Genes: CAB17_06030 (A0A2H5FJF2)

Pathway: N-acetylneuraminate metabolism (amino-sugar metabolism) in Legionella sainthelensi.
